Organism: Boletus reticuloceps. Proteins placed by automatic annotation (unreviewed entries).

Sub-pathway: chorismate from D-erythrose 4-phosphate and phosphoenolpyruvate
Step 1 of 7: 3-deoxy-7-phosphoheptulonate synthase (EC 2.5.1.54). Genes: JVT61DRAFT_11292 (A0A8I2YEL4)
  D-erythrose 4-phosphate + phosphoenolpyruvate + H2O = 7-phospho-2-dehydro-3-deoxy-D-arabino-heptonate + phosphate [RHEA:14717]
Step 7 of 7: chorismate synthase (EC 4.2.3.5). Genes: JVT61DRAFT_9220 (A0A8I2YGE9)
  5-O-(1-carboxyvinyl)-3-phosphoshikimate = chorismate + phosphate [RHEA:21020]

Pathway: chorismate biosynthesis (metabolic intermediate biosynthesis) in Boletus reticuloceps.
